L-tryptophan biosynthesis in Aestuariibaculum sediminum

Class: Amino-acid biosynthesis. Proteins placed by automatic annotation (unreviewed entries).

Sub-pathway: L-tryptophan from chorismate
Step 2 of 5: anthranilate phosphoribosyltransferase (EC 2.4.2.18). Genes: trpD (ICJ83_00450, A0A8J6QEV6)
  N-(5-phospho-beta-D-ribosyl)anthranilate + diphosphate = 5-phospho-alpha-D-ribose 1-diphosphate + anthranilate [RHEA:11768]
Step 3 of 5: phosphoribosylanthranilate isomerase (EC 5.3.1.24). Genes: trpF (ICJ83_00460, A0A8J6Q0J6)
  N-(5-phospho-beta-D-ribosyl)anthranilate = 1-(2-carboxyphenylamino)-1-deoxy-D-ribulose 5-phosphate [RHEA:21540]
Step 4 of 5: indole-3-glycerol-phosphate synthase (EC 4.1.1.48). Genes: trpC (ICJ83_00455, A0A8J6Q0L1)
  1-(2-carboxyphenylamino)-1-deoxy-D-ribulose 5-phosphate + H(+) = (1S,2R)-1-C-(indol-3-yl)glycerol 3-phosphate + CO2 + H2O [RHEA:23476]
Step 5 of 5: tryptophan synthase (EC 4.2.1.20). Genes: trpB (ICJ83_00465, A0A8J6Q7H8), trpA (ICJ83_00470, A0A8J6U6L5)
  (1S,2R)-1-C-(indol-3-yl)glycerol 3-phosphate + L-serine = D-glyceraldehyde 3-phosphate + L-tryptophan + H2O [RHEA:10532]
